MapMan bin: RNA biosynthesis > RNA polymerase II-dependent transcription > transcription co-activation > MEDIATOR complex > middle module > component MED31
Species: Chlamydomonas reinhardtii
Database: MapMan bin assignment (PLAZA 5.0)
Identifier: 15.3.4.4.2.6
Parent bin: RNA biosynthesis > RNA polymerase II-dependent transcription > transcription co-activation > MEDIATOR complex > middle module

Genes assigned to this bin (1):
- CHLRE_12g520850v5 (uncharacterized protein)
